# Inositol phosphate metabolism - Providencia hangzhouensis
KEGG pathway phag00562
Organism: Providencia hangzhouensis (Prokaryotes > Bacteria > Enterobacteria > Providencia)
The steps and any description are KEGG's general ones. This genome's genes are matched to them by orthology.
Class: Metabolism > Carbohydrate metabolism

Reactions
1D-myo-Inositol 3-phosphate => myo-Inositol. 1D-myo-Inositol 3-phosphate + H2O <=> myo-Inositol + Orthophosphate (R01187, EC 3.1.3.25). Catalysed by myo-inositol-1(or 4)-monophosphatase: suhB (PZ638_07505).
Inositol 1-phosphate => myo-Inositol. Inositol 1-phosphate + H2O <=> myo-Inositol + Orthophosphate (R01185, EC 3.1.3.25). Catalysed by myo-inositol-1(or 4)-monophosphatase: suhB.
myo-Inositol <=> 2,4,6/3,5-Pentahydroxycyclohexanone. myo-Inositol + NAD+ <=> 2,4,6/3,5-Pentahydroxycyclohexanone + NADH + H+ (R01183, EC 1.1.1.18). Catalysed by myo-inositol 2-dehydrogenase / D-chiro-inositol 1-dehydrogenase: iolG (PZ638_05850).
2,4,6/3,5-Pentahydroxycyclohexanone <=> 3D-3,5/4-Trihydroxycyclohexane-1,2-dione. 2,4,6/3,5-Pentahydroxycyclohexanone <=> 3D-3,5/4-Trihydroxycyclohexane-1,2-dione + H2O (R02782, EC 4.2.1.44). Catalysed by inosose dehydratase: iolE (PZ638_05875).
3D-3,5/4-Trihydroxycyclohexane-1,2-dione => 5-Deoxy-D-glucuronate. 3D-3,5/4-Trihydroxycyclohexane-1,2-dione + H2O <=> 5-Deoxy-D-glucuronate (R08603, EC 3.7.1.22). Catalysed by 3D-(3,5/4)-trihydroxycyclohexane-1,2-dione acylhydrolase (decyclizing): iolD (PZ638_05845).
5-Deoxy-D-glucuronate <=> 2-Deoxy-5-keto-D-gluconic acid (R08503, EC 5.3.1.30). Catalysed by 5-deoxy-glucuronate isomerase: iolB (PZ638_05880).
2-Deoxy-5-keto-D-gluconic acid => 2-Deoxy-5-keto-D-gluconic acid 6-phosphate. 2-Deoxy-5-keto-D-gluconic acid + ATP <=> 2-Deoxy-5-keto-D-gluconic acid 6-phosphate + ADP (R05661, EC 2.7.1.92). Catalysed by 5-dehydro-2-deoxygluconokinase: iolC (PZ638_05870).
3-Oxopropanoate => Acetyl-CoA. 3-Oxopropanoate + CoA + NAD+ <=> Acetyl-CoA + CO2 + NADH + H+ (R00705, EC 1.2.1.18, 1.2.1.27). Catalysed by malonate-semialdehyde dehydrogenase (acetylating) / methylmalonate-semialdehyde dehydrogenase: PZ638_05840.
3-Oxopropanoate => Acetyl-CoA. 3-Oxopropanoate + CoA + NADP+ <=> Acetyl-CoA + CO2 + NADPH + H+ (R00706, EC 1.2.1.18). Catalysed by malonate-semialdehyde dehydrogenase (acetylating) / methylmalonate-semialdehyde dehydrogenase: PZ638_05840.
Glycerone phosphate => D-Glyceraldehyde 3-phosphate. D-Glyceraldehyde 3-phosphate <=> Glycerone phosphate (R01015, EC 5.3.1.1). Catalysed by triosephosphate isomerase (TIM): tpiA (PZ638_20205).
myo-Inositol 4-phosphate => myo-Inositol. myo-Inositol 4-phosphate + H2O <=> myo-Inositol + Orthophosphate (R01186, EC 3.1.3.25). Catalysed by myo-inositol-1(or 4)-monophosphatase: suhB.
1D-chiro-Inositol <=> 1-Keto-D-chiro-inositol. 1D-chiro-Inositol + NAD+ <=> 1-Keto-D-chiro-inositol + NADH + H+ (R09951, EC 1.1.1.369). Catalysed by myo-inositol 2-dehydrogenase / D-chiro-inositol 1-dehydrogenase: iolG.
